Pathway: Nitrogen metabolism - Mycolicibacterium aubagnense
KEGG pathway maub00910
Organism: Mycolicibacterium aubagnense (Prokaryotes > Bacteria > Actinomycetota > Mycolicibacterium)
The steps and any description are KEGG's general ones. This genome's genes are matched to them by orthology.
Only part of this genome's gene assignments is listed here.
Class: Metabolism > Energy metabolism

## Reactions
* Nitrite => Ammonia. Ammonia + 3 NAD+ + 2 H2O <=> Nitrite + 3 NADH + 3 H+ (R00787, EC 1.7.1.15). Catalysed by nitrite reductase (NADH) large subunit: nirB (MAUB_37090); nitrite reductase (NADH) small subunit: MAUB_37100.
* Ammonia => L-Glutamine. ATP + L-Glutamate + Ammonia <=> ADP + Orthophosphate + L-Glutamine (R00253, EC 6.3.1.2). Catalysed by glutamine synthetase: glnN (MAUB_05870), glnT_1 (MAUB_19800), glnT_2 (MAUB_31210), glnA_1 (MAUB_32690), glnA_2 (MAUB_49350), glnA_3 (MAUB_51370), glnA_4 (MAUB_51440).
* L-Glutamate <=> Ammonia. L-Glutamate + NAD+ + H2O <=> 2-Oxoglutarate + Ammonia + NADH + H+ (R00243, EC 1.4.1.2). Catalysed by glutamate dehydrogenase: gdh (MAUB_48580), MAUB_53370.
* L-Glutamate <=> Ammonia. L-Glutamate + NADP+ + H2O <=> 2-Oxoglutarate + Ammonia + NADPH + H+ (R00248, EC 1.4.1.13, 1.4.1.4). Catalysed by glutamate dehydrogenase (NADP+): MAUB_42100; glutamate synthase (NADPH) large chain: MAUB_30750; glutamate synthase (NADPH) small chain: gltD (MAUB_30740).
* L-Glutamine => L-Glutamate. 2 L-Glutamate + NADP+ <=> L-Glutamine + 2-Oxoglutarate + NADPH + H+ (R00114, EC 1.4.1.13). Catalysed by glutamate synthase (NADPH) large chain: MAUB_30750; glutamate synthase (NADPH) small chain: gltD.
* CO2 => HCO3-. HCO3- + H+ <=> CO2 + H2O (R10092, EC 4.2.1.1). Catalysed by carbonic anhydrase: MAUB_23030, mtcA2 (MAUB_27400).
* HCO3- + Cyanate => Carbamate. Cyanate + H+ + HCO3- <=> CO2 + Carbamate (R03546, EC 4.2.1.104). Catalysed by cyanate lyase: cynS (MAUB_22860).
* Formamide => Ammonia + Formate. Formamide + H2O <=> Formate + Ammonia (R00524, EC 3.5.1.49). Catalysed by formamidase: MAUB_55090.
* Nitrile => Ammonia. Nitrile + 2 H2O <=> Carboxylate + Ammonia (R00540, EC 3.5.5.1). Catalysed by nitrilase: MAUB_32300.

## Other genes on the map
* MAUB_52270: putative integral membrane nitrite extrusion protein NarK3 [K02575]
